Protoporphyrin-IX biosynthesis in Loktanella atrilutea

Class: Porphyrin-containing compound metabolism. Proteins placed by automatic annotation (unreviewed entries).

Sub-pathway: 5-aminolevulinate from glycine
Step 1 of 1: 5-aminolevulinate synthase (EC 2.3.1.37). Genes: SAMN05444339_101236 (A0A1M4T2P5), SAMN05444339_110106 (A0A1M5DRA8)
  succinyl-CoA + glycine + H(+) = 5-aminolevulinate + CO2 + CoA [RHEA:12921]

Sub-pathway: coproporphyrinogen-III from 5-aminolevulinate
Step 1 of 4: porphobilinogen synthase (EC 4.2.1.24). Genes: SAMN05444339_101670 (A0A1M4UC30)
  2 5-aminolevulinate = porphobilinogen + 2 H2O + H(+) [RHEA:24064]
Step 2 of 4: hydroxymethylbilane synthase (EC 2.5.1.61). Genes: hemC (SAMN05444339_102112, A0A1M4WH13)
  4 porphobilinogen + H2O = hydroxymethylbilane + 4 NH4(+) [RHEA:13185]
Step 4 of 4: uroporphyrinogen decarboxylase (EC 4.1.1.37). Genes: hemE (SAMN05444339_102113, A0A1M4WH40)
  uroporphyrinogen III + 4 H(+) = coproporphyrinogen III + 4 CO2 [RHEA:19865]

Sub-pathway: protoporphyrin-IX from protoporphyrinogen-IX
Step 1 of 1. Genes: SAMN05444339_103202 (A0A1M4YQ80)
  protoporphyrinogen IX + 3 A = protoporphyrin IX + 3 AH2 [RHEA:62000]
